Organism: Furfurilactobacillus siliginis. Proteins placed by automatic annotation (unreviewed entries).

Sub-pathway: (4-hydroxyphenyl)pyruvate from prephenate (NAD(+) route)
Step 1 of 1: prephenate dehydrogenase (EC 1.3.1.12). Genes: IV55_GL001866 (A0A0R2L2H7)
  prephenate + NAD(+) = 3-(4-hydroxyphenyl)pyruvate + CO2 + NADH [RHEA:13869]

Pathway: L-tyrosine biosynthesis (amino-acid biosynthesis) in Furfurilactobacillus siliginis.
